L-leucine biosynthesis in Streptomonospora salina

Class: Amino-acid biosynthesis. Proteins placed by automatic annotation (unreviewed entries).

Sub-pathway: L-leucine from 3-methyl-2-oxobutanoate
Step 1 of 4: 2-isopropylmalate synthase (EC 2.3.3.13). Genes: leuA (HNR25_000897, A0A841E292)
  3-methyl-2-oxobutanoate + acetyl-CoA + H2O = (2S)-2-isopropylmalate + CoA + H(+) [RHEA:21524]
Step 2 of 4: 3-isopropylmalate dehydratase (EC 4.2.1.33). Genes: leuC (HNR25_001178, A0A841E0Y2), leuD (HNR25_001177, A0A841E312)
  (2R,3S)-3-isopropylmalate = (2S)-2-isopropylmalate [RHEA:32287]
Step 4 of 4: branched-chain-amino-acid transaminase (EC 2.6.1.42). Genes: HNR25_001189 (A0A841E8J2)
  L-valine + 2-oxoglutarate = 3-methyl-2-oxobutanoate + L-glutamate [RHEA:24813]
  L-isoleucine + 2-oxoglutarate = (S)-3-methyl-2-oxopentanoate + L-glutamate [RHEA:24801]
  L-leucine + 2-oxoglutarate = 4-methyl-2-oxopentanoate + L-glutamate [RHEA:18321]
